7,8-dihydroneopterin triphosphate biosynthesis in Marinobacter manganoxydans MnI7-9

Class: Cofactor biosynthesis. Proteins placed by automatic annotation (unreviewed entries).

Sub-pathway: 7,8-dihydroneopterin triphosphate from GTP
Step 1 of 1: GTP cyclohydrolase I (EC 3.5.4.16). Genes: folE (KYE_09838, G6YSU2)
  GTP + H2O = 7,8-dihydroneopterin 3'-triphosphate + formate + H(+) [RHEA:17473]
